One subsystem of 1841481 (GEMsforTrophicLevels), a genome-scale metabolic model of Seriola lalandi dorsalis: 50 reactions and 11 genes.

reaction | equation | compartment | EC | gene rule | PMID
HMR 3053 | 12,15,18,21-tetracosatetraenoyl-CoA + 11 CoA + 11 H2O + 11 NAD+ + 7 O2 => 12 acetyl-CoA + 11 H+ + 7 H2O2 + 11 NADH | peroxisome | - | - | -
HMR 3054 | (9Z,12Z,15Z,18Z,21Z)-tetracosapentaenoyl-CoA + 11 CoA + 11 H2O + 11 NAD+ + 6 O2 => 12 acetyl-CoA + 11 H+ + 6 H2O2 + 11 NADH | peroxisome | - | - | -
HMR 3055 | (9Z,12Z,15Z,18Z)-tetracosatetraenoyl-CoA + 11 CoA + 11 H2O + 11 NAD+ + 11 O2 => 12 acetyl-CoA + 3 H+ + 11 H2O2 + 11 NADH | peroxisome | - | - | -
Acyl Coenzyme A Oxidase | hexacosanoyl-CoA + O2 => (2E)-hexacosenoyl-CoA + H2O2 | peroxisome | 1.3.3.6 | acox1 or acox3 | 7876265, 17458872
Enoyl Coenzyme A Hydratase | (2E)-hexacosenoyl-CoA + H2O => 3-hydroxyhexacosanoyl-CoA | peroxisome | 4.2.1.17 | (LOC111650806 or ENSSLDG00000018032) and ehhadh and eci1 and hadhab | 16385454, 8902629, 9089413
3-Hydroxyacyl Coenzyme A Dehydrogenase | 3-hydroxyhexacosanoyl-CoA + NAD+ => 3-oxohexacosanoyl-CoA + H+ + NADH | peroxisome | 1.1.1.35, 1.1.1.211 | acaa1 and ehhadh and hsd17b4 | 16385454, 8902629, 9089413
HMR_3060 | 3-oxohexacosanoyl-CoA + CoA => acetyl-CoA + tetracosanoyl-CoA | peroxisome | 2.3.1.16 | (LOC111649424 or LOC111670018) and acaa1 | 1679347
Acyl Coenzyme A Oxidase | O2 + tetracosanoyl-CoA => (2E)-tetracosenoyl-CoA + H2O2 | peroxisome | 1.3.3.6 | acox1 or acox3 | -
Enoyl Coenzyme A Hydratase | (2E)-tetracosenoyl-CoA + H2O => 3-hydroxytetracosanoyl-CoA | peroxisome | 4.2.1.17 | (LOC111650806 or ENSSLDG00000018032) and ehhadh and eci1 and hadhab | -
3-Hydroxyacyl Coenzyme A Dehydrogenase | 3-hydroxytetracosanoyl-CoA + NAD+ => 3-oxotetracosanoyl-CoA + H+ + NADH | peroxisome | 1.1.1.35, 1.1.1.211 | acaa1 and ehhadh and hsd17b4 | -
Acetyl Coenzyme A C-Acyltransferase | 3-oxotetracosanoyl-CoA + CoA => acetyl-CoA + docosanoyl-CoA | peroxisome | 2.3.1.16 | (LOC111649424 or LOC111670018) and acaa1 | -
Acyl Coenzyme A Oxidase | docosanoyl-CoA + O2 => (2E)-docosenoyl-CoA + H2O2 | peroxisome | 1.3.3.6 | acox1 or acox3 | -
Enoyl Coenzyme A Hydratase | (2E)-docosenoyl-CoA + H2O => 3-hydroxydocosanoyl-CoA | peroxisome | 4.2.1.17 | (LOC111650806 or ENSSLDG00000018032) and ehhadh and eci1 and hadhab | -
3-Hydroxyacyl Coenzyme A Dehydrogenase | 3-hydroxydocosanoyl-CoA + NAD+ => 3-oxodocosanoyl-CoA + H+ + NADH | peroxisome | 1.1.1.35, 1.1.1.211 | acaa1 and ehhadh and hsd17b4 | -
Acetyl Coenzyme A C-Acyltransferase | 3-oxodocosanoyl-CoA + CoA => acetyl-CoA + eicosanoyl-CoA | peroxisome | 2.3.1.16 | (LOC111649424 or LOC111670018) and acaa1 | -
Acyl Coenzyme A Oxidase | eicosanoyl-CoA + O2 => (2E)-eicosenoyl-CoA + H2O2 | peroxisome | 1.3.3.6 | acox1 or acox3 | -
Enoyl Coenzyme A Hydratase | (2E)-eicosenoyl-CoA + H2O => 3-hydroxyeicosanoyl-CoA | peroxisome | 4.2.1.17 | (LOC111650806 or ENSSLDG00000018032) and ehhadh and eci1 and hadhab | -
3-Hydroxyacyl Coenzyme A Dehydrogenase | 3-hydroxyeicosanoyl-CoA + NAD+ => 3-oxoeicosanoyl-CoA + H+ + NADH | peroxisome | 1.1.1.35, 1.1.1.211 | acaa1 and ehhadh and hsd17b4 | -
Acetyl Coenzyme A C-Acyltransferase | 3-oxoeicosanoyl-CoA + CoA => acetyl-CoA + stearoyl-CoA | peroxisome | 2.3.1.16 | (LOC111649424 or LOC111670018) and acaa1 | -
HMR_3074 | O2 + stearoyl-CoA => (2E)-octadecenoyl-CoA + H2O2 | peroxisome | 1.3.3.6 | acox1 or acox3 | -
Enoyl Coenzyme A Hydratase | (2E)-octadecenoyl-CoA + H2O => 3-hydroxyoctadecanoyl-CoA | peroxisome | 4.2.1.17 | (LOC111650806 or ENSSLDG00000018032) and ehhadh and eci1 and hadhab | -
3-Hydroxyacyl Coenzyme A Dehydrogenase | 3-hydroxyoctadecanoyl-CoA + NAD+ => 3-oxooctadecanoyl-CoA + H+ + NADH | peroxisome | 1.1.1.35, 1.1.1.211 | acaa1 and ehhadh and hsd17b4 | -
HMR_3077 | 3-oxooctadecanoyl-CoA + CoA => acetyl-CoA + palmitoyl-CoA | peroxisome | 2.3.1.16 | (LOC111649424 or LOC111670018) and acaa1 | -
HMR_3078 | O2 + palmitoyl-CoA => (2E)-hexadecenoyl-CoA + H2O2 | peroxisome | 1.3.3.6 | acox1 or acox3 | 17603022, 6240978, 7876265
HMR_3079 | (2E)-hexadecenoyl-CoA + H2O => (S)-3-hydroxyhexadecanoyl-CoA | peroxisome | 4.2.1.17 | (LOC111650806 or ENSSLDG00000018032) and ehhadh and eci1 and hadhab | 8012501, 8188243
HMR_3080 | (S)-3-hydroxyhexadecanoyl-CoA + NAD+ => 3-oxopalmitoyl-CoA + H+ + NADH | peroxisome | 1.1.1.35, 1.1.1.211 | acaa1 and ehhadh and hsd17b4 | 10231530, 10329704, 1550553, 1651711, 7150615, 8188243, 8687463, 9553139
HMR_3081 | 3-oxopalmitoyl-CoA + CoA => acetyl-CoA + myristoyl-CoA | peroxisome | 2.3.1.16 | (LOC111649424 or LOC111670018) and acaa1 | 10706581, 1121274, 1679347, 3194209, 6378901, 8241273
HMR_3082 | myristoyl-CoA + O2 => (2E)-tetradecenoyl-CoA + H2O2 | peroxisome | 1.3.3.6 | acox1 or acox3 | 17603022, 6240978, 7876265
HMR_3083 | (2E)-tetradecenoyl-CoA + H2O => (S)-3-hydroxytetradecanoyl-CoA | peroxisome | 4.2.1.17 | (LOC111650806 or ENSSLDG00000018032) and ehhadh and eci1 and hadhab | 8012501, 8188243
HMR_3084 | (S)-3-hydroxytetradecanoyl-CoA + NAD+ => 3-oxotetradecanoyl-CoA + H+ + NADH | peroxisome | 1.1.1.35, 1.1.1.211 | acaa1 and ehhadh and hsd17b4 | 10231530, 10329704, 1550553, 1651711, 7150615, 8188243, 8687463, 9553139
HMR_3085 | 3-oxotetradecanoyl-CoA + CoA => acetyl-CoA + lauroyl-CoA | peroxisome | 2.3.1.16 | (LOC111649424 or LOC111670018) and acaa1 | 1121274, 1679347, 3194209, 6378901, 8241273
HMR_3086 | lauroyl-CoA + O2 => (2E)-dodecenoyl-CoA + H2O2 | peroxisome | 1.3.3.6 | acox1 or acox3 | 17603022, 6240978, 7876265
HMR_3087 | (2E)-dodecenoyl-CoA + H2O => (S)-3-hydroxydodecanoyl-CoA | peroxisome | 4.2.1.17 | (LOC111650806 or ENSSLDG00000018032) and ehhadh and eci1 and hadhab | 8012501, 8188243
HMR_3088 | (S)-3-hydroxydodecanoyl-CoA + NAD+ => 3-oxododecanoyl-CoA + H+ + NADH | peroxisome | 1.1.1.35, 1.1.1.211 | acaa1 and ehhadh and hsd17b4 | 10231530, 10329704, 1550553, 1651711, 7150615, 8188243, 8687463, 9553139
HMR_3089 | 3-oxododecanoyl-CoA + CoA => acetyl-CoA + decanoyl-CoA | peroxisome | 2.3.1.16 | (LOC111649424 or LOC111670018) and acaa1 | 1121274, 1679347, 3194209, 6378901, 8241273
HMR_3090 | decanoyl-CoA + O2 => (2E)-decenoyl-CoA + H2O2 | peroxisome | 1.3.3.6 | acox1 or acox3 | 17603022, 6240978, 7876265
HMR_3091 | (2E)-decenoyl-CoA + H2O => (S)-hydroxydecanoyl-CoA | peroxisome | 4.2.1.17 | (LOC111650806 or ENSSLDG00000018032) and ehhadh and eci1 and hadhab | 8012501, 8188243
HMR_3092 | (S)-hydroxydecanoyl-CoA + NAD+ => 3-oxodecanoyl-CoA + H+ + NADH | peroxisome | 1.1.1.35, 1.1.1.211 | acaa1 and ehhadh and hsd17b4 | 10231530, 10329704, 1550553, 1651711, 7150615, 8188243, 8687463, 9553139
HMR_3093 | 3-oxodecanoyl-CoA + CoA => acetyl-CoA + octanoyl-CoA | peroxisome | 2.3.1.16 | (LOC111649424 or LOC111670018) and acaa1 | 1121274, 1679347, 3194209, 6378901, 8241273
Acyl Coenzyme A Oxidase | O2 + octanoyl-CoA => (2E)-octenoyl-CoA + H2O2 | peroxisome | 1.3.3.6 | acox1 or acox3 | 13295225, 3597357
Enoyl Coenzyme A Hydratase | (2E)-octenoyl-CoA + H2O => (S)-hydroxyoctanoyl-CoA | peroxisome | 4.2.1.17 | (LOC111650806 or ENSSLDG00000018032) and ehhadh and eci1 and hadhab | 8012501, 8188243, 13295248
3-Hydroxyacyl Coenzyme A Dehydrogenase | (S)-hydroxyoctanoyl-CoA + NAD+ => 3-oxooctanoyl-CoA + H+ + NADH | peroxisome | 1.1.1.35, 1.1.1.211 | acaa1 and ehhadh and hsd17b4 | 10231530, 10329704, 1550553, 1651711, 7150615, 8188243, 8687463, 9553139
Acetyl Coenzyme A C-Acyltransferase | 3-oxooctanoyl-CoA + CoA => acetyl-CoA + hexanoyl-CoA | peroxisome | 2.3.1.16 | (LOC111649424 or LOC111670018) and acaa1 | 1121274, 1679347, 3194209, 6378901, 8241273, 1550553
Acyl Coenzyme A Oxidase | hexanoyl-CoA + O2 => (2E)-hexenoyl-CoA + H2O2 | peroxisome | 1.3.3.6 | acox1 or acox3 | 13295225, 3597357
Enoyl Coenzyme A Hydratase | (2E)-hexenoyl-CoA + H2O => (S)-hydroxyhexanoyl-CoA | peroxisome | 4.2.1.17 | (LOC111650806 or ENSSLDG00000018032) and ehhadh and eci1 and hadhab | 8012501, 8188243
3-Hydroxyacyl Coenzyme A Dehydrogenase | (S)-hydroxyhexanoyl-CoA + NAD+ => 3-oxohexanoyl-CoA + H+ + NADH | peroxisome | 1.1.1.35, 1.1.1.211 | acaa1 and ehhadh and hsd17b4 | 10231530, 10329704, 1550553, 1651711, 7150615, 8188243, 8687463, 9553139
Acetyl Coenzyme A C-Acyltransferase | 3-oxohexanoyl-CoA + CoA => acetyl-CoA + butyryl-CoA | peroxisome | 2.3.1.16 | (LOC111649424 or LOC111670018) and acaa1 | 10806397, 1121274, 1679347, 1735445, 1979337, 2048733, 3194209, 6378901, 8241273, 1550553
Acyl Coenzyme A Oxidase | butyryl-CoA + O2 => crotonyl-CoA + H2O2 | peroxisome | 1.3.3.6 | acox1 or acox3 | 13295225, 3597357
HMR_3103 | crotonyl-CoA + H2O => (S)-3-hydroxybutyryl-CoA | peroxisome | 4.2.1.17 | (LOC111650806 or ENSSLDG00000018032) and ehhadh and eci1 and hadhab | 1735445, 8012501, 8188243, 13295248
HMR_3104 | (S)-3-hydroxybutyryl-CoA + NAD+ => acetoacetyl-CoA + H+ + NADH | peroxisome | 1.1.1.35, 1.1.1.211 | acaa1 and ehhadh and hsd17b4 | 10231530, 10329704, 1651711, 1735445, 6773478, 7150615, 8188243, 8687463, 9553139

Genes: acox1, acox3, LOC111650806, ENSSLDG00000018032, ehhadh, eci1, hadhab, acaa1, hsd17b4, LOC111649424, LOC111670018

Subsystem: Beta oxidation of even-chain fatty acids (peroxisomal)